A KEGG organism pathway
Organism: Brucella suis 1330 (Prokaryotes > Bacteria > Alphaproteobacteria > Brucella)
Derived from the reference map by orthology, which does not show that the pathway is active here.

## Reaction sequence 1
1. L-Glutamate => N-Acetyl-L-glutamate. Acetyl-CoA + L-Glutamate <=> CoA + N-Acetyl-L-glutamate (R00259, EC 2.3.1.1). Catalysed by glutamate N-acetyltransferase / amino-acid N-acetyltransferase: argJ (BR1941).
2. N-Acetyl-L-glutamate => N-Acetyl-L-glutamate 5-phosphate. ATP + N-Acetyl-L-glutamate <=> ADP + N-Acetyl-L-glutamate 5-phosphate (R02649, EC 2.7.2.8). Catalysed by acetylglutamate kinase: argB (BRA1025).
3. N-Acetyl-L-glutamate 5-phosphate => N-Acetyl-L-glutamate 5-semialdehyde. N-Acetyl-L-glutamate 5-semialdehyde + Orthophosphate + NADP+ <=> N-Acetyl-L-glutamate 5-phosphate + NADPH + H+ (R03443, EC 1.2.1.38). Catalysed by N-acetyl-gamma-glutamyl-phosphate reductase: argC (BR0788).
4. N-Acetyl-L-glutamate 5-semialdehyde => N-Acetylornithine. N-Acetylornithine + 2-Oxoglutarate <=> N-Acetyl-L-glutamate 5-semialdehyde + L-Glutamate (R02283, EC 2.6.1.11). Catalysed by acetylornithine/N-succinyldiaminopimelate aminotransferase: BR0301.
5. N-Acetylornithine <=> L-Ornithine. N-Acetylornithine + L-Glutamate <=> L-Ornithine + N-Acetyl-L-glutamate (R02282, EC 2.3.1.35). Catalysed by glutamate N-acetyltransferase / amino-acid N-acetyltransferase: argJ.

## Reaction sequence 2
1. Carbamoyl phosphate + L-Ornithine => L-Citrulline. Carbamoyl phosphate + L-Ornithine <=> Orthophosphate + L-Citrulline (R01398, EC 2.1.3.3). Catalysed by ornithine carbamoyltransferase: argF (BR0302).
2. L-Citrulline + L-Aspartate => N-(L-Arginino)succinate. ATP + L-Citrulline + L-Aspartate <=> AMP + Diphosphate + N-(L-Arginino)succinate (R01954, EC 6.3.4.5). Catalysed by argininosuccinate synthase: argG (BR0074).
3. N-(L-Arginino)succinate => L-Arginine + Fumarate. N-(L-Arginino)succinate <=> Fumarate + L-Arginine (R01086, EC 4.3.2.1). Catalysed by argininosuccinate lyase: argH (BR1981).

## Reaction sequence 3 (genes listed for only part of it)
1. Ammonia => L-Glutamine. ATP + L-Glutamate + Ammonia <=> ADP + Orthophosphate + L-Glutamine (R00253, EC 6.3.1.2). Catalysed by glutamine synthetase: glnA (BR1004), BRA0732, BRA0768.
2. L-Glutamine => Carbamoyl phosphate. 2 ATP + L-Glutamine + HCO3- + H2O <=> 2 ADP + Orthophosphate + L-Glutamate + Carbamoyl phosphate (R00575, EC 6.3.5.5). Catalysed by carbamoyl-phosphate synthase large subunit: carB (BR1488); carbamoyl-phosphate synthase small subunit: carA (BR1483).
3. Carbamoyl phosphate => L-Citrulline. Reaction R01398 (argF), as in step 1 of reaction sequence 2.
4. L-Citrulline => N-(L-Arginino)succinate. Reaction R01954 (argG), as in step 2 of reaction sequence 2.
5. N-(L-Arginino)succinate => L-Arginine. Reaction R01086 (argH), as in step 3 of reaction sequence 2.
6. L-Arginine => CO2 + Ammonia. Reaction R13308. No gene is listed for this step.

## Further reactions
L-Arginine => L-Ornithine + Urea. L-Arginine + H2O <=> L-Ornithine + Urea (R00551, EC 3.5.3.1). Catalysed by arginase: rocF (BRA0900).
L-Glutamate <=> Ammonia. L-Glutamate + NAD+ + H2O <=> 2-Oxoglutarate + Ammonia + NADH + H+ (R00243, EC 1.4.1.2). Catalysed by glutamate dehydrogenase: BR1819.
L-Glutamate <=> Ammonia. L-Glutamate + NADP+ + H2O <=> 2-Oxoglutarate + Ammonia + NADPH + H+ (R00248, EC 1.4.1.4). Catalysed by glutamate dehydrogenase (NADP+): BR0227.
L-Glutamine => Ammonia. L-Glutamine + H2O <=> L-Glutamate + Ammonia (R00256, EC 3.5.1.2, 6.3.5.5). Catalysed by glutaminase: BRA0340; carbamoyl-phosphate synthase large subunit: carB; carbamoyl-phosphate synthase small subunit: carA; phosphoribosylformylglycinamidine synthase subunit PurQ / glutaminase: purQ (BR0840).
Urea => Ammonia + HCO3-. Urea + 2 H2O <=> HCO3- + 2 Ammonia (R13420, EC 3.5.1.5). Catalysed by urease subunit alpha: ureC-1 (BR0270), ureC-2 (BR1358); urease subunit beta: ureB-1 (BR0269), ureB-2 (BR1357); urease subunit gamma: ureA-1 (BR0268), ureA-2 (BR1356).
2-Oxoglutarate => L-Glutamate. L-Aspartate + 2-Oxoglutarate <=> Oxaloacetate + L-Glutamate (R00355, EC 2.6.1.1). Catalysed by aspartate aminotransferase: aspC (BR1495).

This pathway is Arginine biosynthesis - Brucella suis 1330.
KEGG pathway bms00220
Class: Metabolism > Amino acid metabolism

## Modules complete in this genome
Ornithine biosynthesis, glutamate => ornithine (M00028)
Arginine biosynthesis, ornithine => arginine (M00844)
